Organism: Thiohalophilus thiocyanatoxydans. Proteins placed by automatic annotation (unreviewed entries).

Sub-pathway: lipid IV(A) from (3R)-3-hydroxytetradecanoyl-[acyl-carrier-protein] and UDP-N-acetyl-alpha-D-glucosamine
Step 1 of 6: acyl-[acyl-carrier-protein]--UDP-N-acetylglucosamine O-acyltransferase (EC 2.3.1.129). Genes: lpxA (EDC23_2297, A0A4V3H3P9)
  a (3R)-hydroxyacyl-[ACP] + UDP-N-acetyl-alpha-D-glucosamine = a UDP-3-O-[(3R)-3-hydroxyacyl]-N-acetyl-alpha-D-glucosamine + holo-[ACP] [RHEA:67812]
Step 2 of 6: UDP-3-O-acyl-N-acetylglucosamine deacetylase (EC 3.5.1.108). Genes: lpxC (EDC23_1902, A0A4V3H3Z6)
  a UDP-3-O-[(3R)-3-hydroxyacyl]-N-acetyl-alpha-D-glucosamine + H2O = a UDP-3-O-[(3R)-3-hydroxyacyl]-alpha-D-glucosamine + acetate [RHEA:67816]
Step 4 of 6: UDP-2,3-diacylglucosamine diphosphatase (EC 3.6.1.54). Genes: lpxH (EDC23_2211, A0A4R8ILV5)
  UDP-2-N,3-O-bis[(3R)-3-hydroxytetradecanoyl]-alpha-D-glucosamine + H2O = 2-N,3-O-bis[(3R)-3-hydroxytetradecanoyl]-alpha-D-glucosaminyl 1-phosphate + UMP + 2 H(+) [RHEA:25213]
Step 6 of 6: tetraacyldisaccharide 4'-kinase (EC 2.7.1.130). Genes: lpxK (EDC23_1326, A0A4R8IPS3)
  a lipid A disaccharide + ATP = a lipid IVA + ADP + H(+) [RHEA:67840]

Pathway: lipid IV(A) biosynthesis (glycolipid biosynthesis) in Thiohalophilus thiocyanatoxydans.
